A KEGG organism pathway
Organism: Serratia plymuthica AS9 (Prokaryotes > Bacteria > Enterobacteria > Serratia)
Projected from a reference pathway through KEGG orthologs, so not all of it need apply to this organism.

[Reaction sequence 1 (genes listed for only part of it)]
Step 1: L-Tyrosine => (2S)-3-(4-Hydroxyphenyl)-2-isocyanopropanoate. L-Tyrosine + D-Ribulose 5-phosphate <=> (2S)-3-(4-Hydroxyphenyl)-2-isocyanopropanoate + Hydroxyacetone + Formaldehyde + Orthophosphate + H2O (R12150, EC 4.1.99.24). Catalysed by L-tyrosine isonitrile synthase: SerAS9_0643.
Step 2: (2S)-3-(4-Hydroxyphenyl)-2-isocyanopropanoate => (2E)-3-(4-Hydroxyphenyl)-2-isocyanoprop-2-enoate. (2S)-3-(4-Hydroxyphenyl)-2-isocyanopropanoate + 2-Oxoglutarate + Oxygen <=> (2E)-3-(4-Hydroxyphenyl)-2-isocyanoprop-2-enoate + Succinate + CO2 + H2O (R12081, EC 1.14.20.9). Catalysed by L-tyrosine isonitrile desaturase/decarboxylase: SerAS9_0644.
Step 3: (2E)-3-(4-Hydroxyphenyl)-2-isocyanoprop-2-enoate => Paerucumarin. Reaction R12884. No gene is listed for this step.

[Further reactions]
  L-Lysine => N6-Hydroxy-L-lysine. L-Lysine + Oxygen + NADPH + H+ <=> N6-Hydroxy-L-lysine + NADP+ + H2O (R00448, EC 1.14.13.59). Catalysed by lysine N6-hydroxylase: SerAS9_0844, SerAS9_2495.
  N6-Hydroxy-L-lysine => N6-Acetyl-N6-hydroxy-L-lysine. Acetyl-CoA + N6-Hydroxy-L-lysine <=> CoA + N6-Acetyl-N6-hydroxy-L-lysine (R03168, EC 2.3.1.102). Catalysed by acetyl CoA:N6-hydroxylysine acetyl transferase: SerAS9_0846.
  N6-Acetyl-N6-hydroxy-L-lysine => N2-Citryl-N6-acetyl-N6-hydroxy-L-lysine. Citrate + N6-Acetyl-N6-hydroxy-L-lysine + ATP <=> N2-Citryl-N6-acetyl-N6-hydroxy-L-lysine + AMP + Diphosphate (R10090, EC 6.3.2.38). Catalysed by N2-citryl-N6-acetyl-N6-hydroxylysine synthase: SerAS9_0847.
  N2-Citryl-N6-acetyl-N6-hydroxy-L-lysine => Aerobactin. N2-Citryl-N6-acetyl-N6-hydroxy-L-lysine + N6-Acetyl-N6-hydroxy-L-lysine + ATP <=> Aerobactin + AMP + Diphosphate (R10091, EC 6.3.2.39). Catalysed by aerobactin synthase: SerAS9_0845.

[Compounds on the reference map, across all species]
Pyruvate; Acetyl-CoA; L-Glutamate; 2-Oxoglutarate; Oxaloacetate; L-Alanine; L-Lysine; L-Aspartate; L-Serine; L-Ornithine; L-Tryptophan; L-Phenylalanine; L-Tyrosine; Malonyl-CoA; D-Fructose 6-phosphate; Anthranilate; Isopentenyl diphosphate; 3-Phospho-D-glycerate; Chorismate; D-Erythrose 4-phosphate; Geranylgeranyl diphosphate; L-Aspartate 4-semialdehyde; trans,trans-Farnesyl diphosphate; D-Ornithine; O-Phospho-L-serine; N6-Hydroxy-L-lysine; L-2,3-Diaminopropanoate; N6-Acetyl-N6-hydroxy-L-lysine; 2-Amino-4-chloro-4-pentenoic acid; Aerobactin; 3-Amino-4-hydroxybenzoate; N2-Citryl-N6-acetyl-N6-hydroxy-L-lysine; 2-Amino-4,5-dihydroxy-6-oxo-7-(phosphooxy)heptanoate; Grixazone B; Cyclooctat-9-en-7-ol; Dihydromonacolin L acid; 3alpha-Hydroxy-3,5-dihydromonacolin L acid; Monacolin L acid; Monacolin J acid; Dihydromonacolin L-[acyl-carrier protein]; (S)-2-Methylbutanoyl-[acp]; Lovastatin acid; N-[(2S)-2-Amino-2-carboxyethyl]-L-glutamate; (2S)-3-(4-Hydroxyphenyl)-2-isocyanopropanoate; (2E)-3-(4-Hydroxyphenyl)-2-isocyanoprop-2-enoate; Cyclooctat-9-ene-5,7-diol; Cyclooctatin; 2-[(L-Alanin-3-ylcarbamoyl)methyl]-2-hydroxybutanedioate; 2-[(2-Aminoethylcarbamoyl)methyl]-2-hydroxybutanedioate; 2-[(L-Alanin-3-ylcarbamoyl)methyl]-3-(2-aminoethylcarbamoyl)-2-hydroxypropanoate; Staphyloferrin B; N5-Citryl-D-ornithine; Staphyloferrin A; 4-Chloro-L-lysine; L-Propargylglycine; gamma-L-Glutamyl-L-propargylglycine; L-gamma-Glutamyl-(3R)-L-beta-ethynylserine; L-beta-Ethynylserine; Cyclo(L-Trp-L-Phe); N-Methyl-cyclo(L-Trp-L-Phe); (-)-Ditryptophenaline; Fumiquinazoline F; Fumiquinazoline F-indoline-2',3'-diol; Fumiquinazoline A; Fumiquinazoline C; Fumiquinazoline D; Paerucumarin

This pathway is Biosynthesis of various other secondary metabolites - Serratia plymuthica AS9.
KEGG pathway srr00997
Class: Metabolism > Biosynthesis of other secondary metabolites

[Related pathways]
  Glycolysis / Gluconeogenesis; Citrate cycle (TCA cycle); Alanine, aspartate and glutamate metabolism; Glycine, serine and threonine metabolism; Phenylalanine, tyrosine and tryptophan biosynthesis; Terpenoid backbone biosynthesis
